Organism: Croceibacterium atlanticum 26DY36, genome GCF_001008165.2 (Alphaproteobacteria); 8 of 16 orthologous groups of one pathway present.

- RpoA, DNA-directed RNA polymerase, alpha subunit/40 kD subunit (COG0202): WYH_RS00505 (WP_046902270.1, 351 aa)
- RpoB, DNA-directed RNA polymerase, beta subunit/140 kD subunit (COG0085): WYH_RS12940 (WP_046904163.1, 1388 aa)
- RpoC, DNA-directed RNA polymerase, beta' subunit/160 kD subunit (COG0086): WYH_RS12945 (WP_046904164.1, 1440 aa)
- RpoD, DNA-directed RNA polymerase, sigma subunit (sigma70/sigma32) (COG0568): WYH_RS02055 (WP_046902505.1, 671 aa), WYH_RS07210 (WP_082348080.1, 294 aa)
- RpoE, DNA-directed RNA polymerase specialized sigma subunit, sigma24 family (COG1595): WYH_RS07625 (WP_046903367.1, 264 aa), WYH_RS07810 (WP_046903395.1, 210 aa), WYH_RS12370 (WP_046904075.1, 209 aa), WYH_RS12610 (WP_046904109.1, 186 aa), WYH_RS15350 (WP_046905259.1, 175 aa), WYH_RS16600 (WP_082347979.1, 197 aa)
- RpoN, DNA-directed RNA polymerase specialized sigma subunit, sigma54 homolog (COG1508): WYH_RS12775 (WP_046904134.1, 489 aa)
- RpoZ, DNA-directed RNA polymerase, subunit K/omega (COG1758): WYH_RS08510 (WP_046903499.1, 114 aa)
- FliA, DNA-directed RNA polymerase specialized sigma subunit (COG1191): WYH_RS15645 (WP_046904572.1, 239 aa)
Not found in this genome: RpoE (COG3343), RpoEps (COG5503), RpoF (COG1460), RPB5 (COG2012), RPB7 (COG1095), RPB9 (COG1594), RPB11 (COG1761), RPC10 (COG1996)

Pathway or system: RNA polymerase.
